Organism: Cucumis sativus L.
Source: MapMan bin assignment (PLAZA 5.0)

Genes assigned to this bin (17):
CsaV3_1G000300 CsaV3_1G000310 CsaV3_1G008400 CsaV3_1G009850 CsaV3_1G038700 CsaV3_2G006660 CsaV3_2G010210 CsaV3_2G010240 CsaV3_3G014800 CsaV3_3G042320 CsaV3_3G042330 CsaV3_4G006850 CsaV3_4G032810 CsaV3_5G000680 CsaV3_5G001950 CsaV3_6G007930 CsaV3_6G031030

MapMan bin: Solute transport > carrier-mediated transport > TOC superfamily > sugar efflux transporter (SWEET)
Identifier: 24.2.6.1
Parent bin: Solute transport > carrier-mediated transport > TOC superfamily
